Organism: Exilibacterium tricleocarpae. Proteins placed by automatic annotation (unreviewed entries).

Sub-pathway: glycine from L-threonine
Step 1 of 2: L-threonine 3-dehydrogenase (EC 1.1.1.103). Genes: tdh (FKG94_17335, A0A545T8C1)
  L-threonine + NAD(+) = (2S)-2-amino-3-oxobutanoate + NADH + H(+) [RHEA:13161]
Step 2 of 2: glycine C-acetyltransferase (EC 2.3.1.29). Genes: kbl (FKG94_17340, A0A545T8F0)
  glycine + acetyl-CoA = (2S)-2-amino-3-oxobutanoate + CoA [RHEA:20736]

Pathway: L-threonine degradation via oxydo-reductase pathway (amino-acid degradation) in Exilibacterium tricleocarpae.
